Pathway: Carotenoid biosynthesis - Falsirhodobacter algicola
KEGG pathway fap00906
Organism: Falsirhodobacter algicola (Prokaryotes > Bacteria > Alphaproteobacteria > Falsirhodobacter)
Projected from a reference pathway through KEGG orthologs, so not all of it need apply to this organism.
Only part of this genome's gene assignments is listed here.
Class: Metabolism > Metabolism of terpenoids and polyketides

## Lycopene biosynthesis, geranylgeranyl-PP => lycopene (module M00097, complete in this genome)
1) Geranylgeranyl diphosphate => Prephytoene diphosphate. 2 Geranylgeranyl diphosphate <=> Diphosphate + Prephytoene diphosphate (R02065, EC 2.5.1.32). Catalysed by 15-cis-phytoene synthase: GR316_05850.
2) Prephytoene diphosphate => 15-cis-Phytoene. Prephytoene diphosphate <=> Diphosphate + 15-cis-Phytoene (R04218, EC 2.5.1.32). Catalysed by 15-cis-phytoene synthase: GR316_05850.
3) 15-cis-Phytoene => 15,9'-dicis-Phytofluene. Reaction R09653.
4) 15,9'-dicis-Phytofluene => 9,15,9'-tricis-zeta-Carotene. Reaction R09654.
5) 9,15,9'-tricis-zeta-Carotene => 9,9'-dicis-zeta-Carotene. Reaction R09655.
6) 9,9'-dicis-zeta-Carotene => 7,9,9'-tricis-Neurosporene. Reaction R09656.
7) 7,9,9'-tricis-Neurosporene => 7,9,7',9'-tetracis-Lycopene. Reaction R09658.
8) 7,9,7',9'-tetracis-Lycopene => Lycopene. Reaction R07512.
9) From the product of step 2: 15-cis-Phytoene => all-trans-Phytofluene. 15-cis-Phytoene + Acceptor <=> all-trans-Phytofluene + Reduced acceptor (R09692, EC 1.3.99.28, 1.3.99.29, 1.3.99.31). Catalysed by phytoene desaturase: crtI (GR316_05845).
10) all-trans-Phytofluene => all-trans-zeta-Carotene. all-trans-Phytofluene + Acceptor <=> all-trans-zeta-Carotene + Reduced acceptor (R04787, EC 1.3.99.28, 1.3.99.29, 1.3.99.31). Catalysed by phytoene desaturase: crtI.
11) all-trans-zeta-Carotene => all-trans-Neurosporene. all-trans-zeta-Carotene + Reduced acceptor + Oxygen <=> all-trans-Neurosporene + 2 H2O + Acceptor (R04798, EC 1.3.99.26, 1.3.99.28, 1.3.99.31). Catalysed by phytoene desaturase: crtI.
12) all-trans-Neurosporene => Lycopene. all-trans-Neurosporene + Reduced acceptor + Oxygen <=> Lycopene + Acceptor + 2 H2O (R04800, EC 1.3.99.26, 1.3.99.31). Catalysed by phytoene desaturase: crtI.

## Zeaxanthin biosynthesis, lycopene => beta-carotene => zeaxanthin (module M01045, complete in this genome)
1) Lycopene <=> gamma-Carotene (R05341, EC 5.5.1.19). Catalysed by lycopene beta-cyclase: crtY (GR316_05840).
2) gamma-Carotene <=> beta-Carotene (R03824, EC 5.5.1.19). Catalysed by lycopene beta-cyclase: crtY.
3) beta-Carotene => beta-Cryptoxanthin. beta-Carotene + 2 Reduced ferredoxin + H+ + Oxygen <=> beta-Cryptoxanthin + 2 Oxidized ferredoxin + H2O (R07558, EC 1.14.15.24). Catalysed by beta-carotene 3-hydroxylase: GR316_05855.
4) beta-Cryptoxanthin => Zeaxanthin. beta-Cryptoxanthin + 2 Reduced ferredoxin + H+ + Oxygen <=> Zeaxanthin + 2 Oxidized ferredoxin + H2O (R07559, EC 1.14.15.24). Catalysed by beta-carotene 3-hydroxylase: GR316_05855.

## Lutein biosynthesis, plants, lycopene => lutein (module M01040, partly present)
1) Lycopene => delta-Carotene. Reaction R06963.
2) delta-Carotene <=> alpha-Carotene (R06962, EC 5.5.1.19). Catalysed by lycopene beta-cyclase: crtY.
3) alpha-Carotene => Zeinoxanthin. alpha-Carotene + 2 Reduced ferredoxin + H+ + Oxygen <=> Zeinoxanthin + 2 Oxidized ferredoxin + H2O (R07530, EC 1.14.15.24). Catalysed by beta-carotene 3-hydroxylase: GR316_05855.
4) Zeinoxanthin => Lutein. Reaction R07531.

## Further reactions
* Canthaxanthin => Phoenicoxanthin. Canthaxanthin + 2 Reduced ferredoxin + H+ + Oxygen <=> Phoenicoxanthin + 2 Oxidized ferredoxin + H2O (R07568, EC 1.14.15.24). Catalysed by beta-carotene 3-hydroxylase: GR316_05855.
* Phoenicoxanthin => Astaxanthin. Phoenicoxanthin + 2 Reduced ferredoxin + H+ + Oxygen <=> Astaxanthin + 2 Oxidized ferredoxin + H2O (R07572, EC 1.14.15.24). Catalysed by beta-carotene 3-hydroxylase: GR316_05855.
* Prephytoene diphosphate => 15-cis-Phytoene. Prephytoene diphosphate <=> all-trans-Phytoene + Diphosphate (R07270, EC 2.5.1.32). Catalysed by 15-cis-phytoene synthase: GR316_05850.
* all-trans-Neurosporene <=> beta-Zeacarotene (R04801, EC 5.5.1.19). Catalysed by lycopene beta-cyclase: crtY.
* beta-Zeacarotene <=> 7,8-Dihydro-beta-carotene (R07856, EC 5.5.1.19). Catalysed by lycopene beta-cyclase: crtY.
* alpha-Cryptoxanthin => Lutein. alpha-Cryptoxanthin + 2 Reduced ferredoxin + H+ + Oxygen <=> Lutein + 2 Oxidized ferredoxin + H2O (R07851, EC 1.14.15.24). Catalysed by beta-carotene 3-hydroxylase: GR316_05855.
* Echinenone => 3'-Hydroxyechinenone. Echinenone + 2 Reduced ferredoxin + H+ + Oxygen <=> 3'-Hydroxyechinenone + 2 Oxidized ferredoxin + H2O (R07561, EC 1.14.15.24). Catalysed by beta-carotene 3-hydroxylase: GR316_05855.
* 3'-Hydroxyechinenone => Adonixanthin. 3'-Hydroxyechinenone + 2 Reduced ferredoxin + H+ + Oxygen <=> Adonixanthin + 2 Oxidized ferredoxin + H2O (R07569, EC 1.14.15.24). Catalysed by beta-carotene 3-hydroxylase: GR316_05855.
* Echinenone => 3-Hydroxyechinenone. Echinenone + 2 Reduced ferredoxin + H+ + Oxygen <=> 3-Hydroxyechinenone + 2 Oxidized ferredoxin + H2O (R07562, EC 1.14.15.24). Catalysed by beta-carotene 3-hydroxylase: GR316_05855.
* 3-Hydroxyechinenone => Adonixanthin. 3-Hydroxyechinenone + 2 Reduced ferredoxin + H+ + Oxygen <=> Adonixanthin + 2 Oxidized ferredoxin + H2O (R07570, EC 1.14.15.24). Catalysed by beta-carotene 3-hydroxylase: GR316_05855.
* Zeaxanthin => Zeaxanthin diglucoside. Zeaxanthin + 2 UDP-glucose <=> Zeaxanthin diglucoside + 2 UDP (R07574, EC 2.4.1.276). Catalysed by zeaxanthin glucosyltransferase: GR316_13170.

## Modules complete in this genome
* Lycopene biosynthesis, geranylgeranyl-PP => lycopene (M00097)
* Zeaxanthin biosynthesis, lycopene => beta-carotene => zeaxanthin (M01045)
